# Porphyrin metabolism - Rhodophyticola porphyridii
KEGG pathway rpoh00860
Organism: Rhodophyticola porphyridii (Prokaryotes > Bacteria > Alphaproteobacteria > Rhodophyticola)
Projected from a reference pathway through KEGG orthologs, so not all of it need apply to this organism.
Only part of this genome's gene assignments is listed here.
Class: Metabolism > Metabolism of cofactors and vitamins

## Cobalamin biosynthesis, cobyrinate a,c-diamide => cobalamin (module M00122, partly present)
(1) Cob(II)yrinate a,c diamide => Adenosyl cobyrinate a,c diamide. 2 ATP + 2 Cob(II)yrinate a,c diamide + [Reduced NADPH---hemoprotein reductase] <=> 2 Triphosphate + 2 Adenosyl cobyrinate a,c diamide + [Oxidized NADPH---hemoprotein reductase] (R12184, EC 2.5.1.17). Catalysed by cob(I)alamin adenosyltransferase: cobO (ABWH90_11255).
(2) Adenosyl cobyrinate a,c diamide => Adenosyl cobyrinate hexaamide. Reaction R05225.
(3) Adenosyl cobyrinate hexaamide => Adenosyl cobinamide. ATP + Adenosyl cobyrinate hexaamide + (R)-1-Aminopropan-2-ol <=> ADP + Orthophosphate + Adenosyl cobinamide (R07302, EC 6.3.1.10). Catalysed by adenosylcobinamide-phosphate synthase: cbiB (ABWH90_16355).
(4) Adenosyl cobinamide => Adenosyl cobinamide phosphate. Adenosyl cobinamide + ATP <=> Adenosyl cobinamide phosphate + ADP (R05221, EC 2.7.1.156). Catalysed by adenosylcobinamide kinase / adenosylcobinamide-phosphate guanylyltransferase: cobU (ABWH90_13610). Alternatively: Adenosyl cobinamide + GTP <=> Adenosyl cobinamide phosphate + GDP (R06558, EC 2.7.1.156). Catalysed by adenosylcobinamide kinase / adenosylcobinamide-phosphate guanylyltransferase: cobU.
Alternative to steps 3-4: Adenosyl cobyrinate hexaamide => Adenosyl cobinamide phosphate. Adenosyl cobyrinate hexaamide + D-1-Aminopropan-2-ol O-phosphate + ATP <=> Adenosyl cobinamide phosphate + ADP + Orthophosphate (R06529, EC 6.3.1.10). Catalysed by adenosylcobinamide-phosphate synthase: cbiB.
(5) Adenosyl cobinamide phosphate => Adenosine-GDP-cobinamide. Adenosyl cobinamide phosphate + GTP <=> Adenosine-GDP-cobinamide + Diphosphate (R05222, EC 2.7.7.62). Catalysed by adenosylcobinamide kinase / adenosylcobinamide-phosphate guanylyltransferase: cobU.
(6) New starting compound: Dimethylbenzimidazole => N1-(5-Phospho-alpha-D-ribosyl)-5,6-dimethylbenzimidazole. Nicotinate D-ribonucleotide + Dimethylbenzimidazole <=> Nicotinate + N1-(5-Phospho-alpha-D-ribosyl)-5,6-dimethylbenzimidazole + H+ (R04148, EC 2.4.2.21). Catalysed by nicotinate-nucleotide--dimethylbenzimidazole phosphoribosyltransferase: cobT (ABWH90_11275).
(7) N1-(5-Phospho-alpha-D-ribosyl)-5,6-dimethylbenzimidazole => alpha-Ribazole. Reaction R04594.
(8) Adenosine-GDP-cobinamide + alpha-Ribazole => Cobamide coenzyme. Cobamide coenzyme + GMP <=> Adenosine-GDP-cobinamide + alpha-Ribazole (R05223, EC 2.7.8.26). Catalysed by adenosylcobinamide-GDP ribazoletransferase: cobS (ABWH90_11280).

## Heme biosynthesis, plants and bacteria, glutamate => heme (module M00121, partly present)
(1) L-Glutamate => L-Glutamyl-tRNA(Glu). tRNA(Glu) + L-Glutamate + ATP <=> L-Glutamyl-tRNA(Glu) + Diphosphate + AMP (R05578, EC 6.1.1.17). Catalysed by glutamyl-tRNA synthetase: gltX (ABWH90_09175), gltX (ABWH90_13875).
(2) L-Glutamyl-tRNA(Glu) => (S)-4-Amino-5-oxopentanoate. Reaction R04109.
(3) (S)-4-Amino-5-oxopentanoate => 5-Aminolevulinate. Reaction R02272.
(4) 5-Aminolevulinate => Porphobilinogen. 2 5-Aminolevulinate <=> Porphobilinogen + 2 H2O (R00036, EC 4.2.1.24). Catalysed by porphobilinogen synthase: hemB (ABWH90_07265).
(5) Porphobilinogen => Hydroxymethylbilane. 4 Porphobilinogen + H2O <=> Hydroxymethylbilane + 4 Ammonia (R00084, EC 2.5.1.61). Catalysed by hydroxymethylbilane synthase: hemC (ABWH90_15120).
(6) Hydroxymethylbilane => Uroporphyrinogen III. Reaction R03165.
(7) Uroporphyrinogen III => Coproporphyrinogen III. Reaction R03197.
(8) Coproporphyrinogen III => Protoporphyrinogen IX. Coproporphyrinogen III + Oxygen <=> Protoporphyrinogen IX + 2 CO2 + 2 H2O (R03220, EC 1.3.3.3). Catalysed by coproporphyrinogen III oxidase: hemF (ABWH90_15150).
(9) Protoporphyrinogen IX => Protoporphyrin. Protoporphyrinogen IX + 3 Acceptor <=> Protoporphyrin + 3 Reduced acceptor (R12605, EC 1.3.99.-). Catalysed by protoporphyrinogen IX oxidase: hemJ (ABWH90_17040).
(10) Protoporphyrin => Heme. Protoporphyrin + Fe2+ <=> Heme + 2 H+ (R00310, EC 4.98.1.1). Catalysed by protoporphyrin/coproporphyrin ferrochelatase: hemH (ABWH90_16475).

## Further reactions
Hydrogenobyrinate a,c diamide => Cob(II)yrinate a,c diamide. Hydrogenobyrinate a,c diamide + Cobalt ion + ATP + H2O <=> Cob(II)yrinate a,c diamide + Orthophosphate + ADP + H+ (R05227, EC 6.6.1.2). Catalysed by cobaltochelatase CobS: cobS (ABWH90_04290); cobaltochelatase CobT: cobT (ABWH90_04210).
Coproporphyrin III => Fe-coproporphyrin III. Fe-coproporphyrin III + 2 H+ <=> Coproporphyrin III + Fe2+ (R11329, EC 4.99.1.9). Catalysed by protoporphyrin/coproporphyrin ferrochelatase: hemH.
Glycine => 5-Aminolevulinate. Succinyl-CoA + Glycine <=> 5-Aminolevulinate + CoA + CO2 (R00830, EC 2.3.1.37). Catalysed by 5-aminolevulinate synthase: hemA (ABWH90_08845).
Cob(I)yrinate a,c diamide => Adenosyl cobyrinate a,c diamide. Cob(I)yrinate a,c diamide + ATP <=> Adenosyl cobyrinate a,c diamide + Triphosphate (R05220, EC 2.5.1.17). Catalysed by cob(I)alamin adenosyltransferase: cobO.
Protoporphyrin => Magnesium protoporphyrin. ATP + Protoporphyrin + Magnesium cation + H2O <=> ADP + Orthophosphate + Magnesium protoporphyrin + 2 H+ (R03877, EC 6.6.1.1). Catalysed by magnesium chelatase subunit I: bchI (ABWH90_17320).
Magnesium protoporphyrin => Magnesium protoporphyrin monomethyl ester. S-Adenosyl-L-methionine + Magnesium protoporphyrin <=> S-Adenosyl-L-homocysteine + Magnesium protoporphyrin monomethyl ester (R04237, EC 2.1.1.11). Catalysed by magnesium-protoporphyrin O-methyltransferase: bchM (ABWH90_17260).
Magnesium protoporphyrin monomethyl ester => 13(1)-Hydroxy-magnesium-protoporphyrin IX 13-monomethyl ester. Magnesium protoporphyrin monomethyl ester + NADPH + H+ + Oxygen <=> 13(1)-Hydroxy-magnesium-protoporphyrin IX 13-monomethyl ester + NADP+ + H2O (R06265, EC 1.14.13.81). Catalysed by magnesium-protoporphyrin IX monomethyl ester (oxidative) cyclase: acsF (ABWH90_17290).
13(1)-Hydroxy-magnesium-protoporphyrin IX 13-monomethyl ester => 13(1)-Oxo-magnesium-protoporphyrin IX 13-monomethyl ester. 13(1)-Hydroxy-magnesium-protoporphyrin IX 13-monomethyl ester + NADPH + H+ + Oxygen <=> 13(1)-Oxo-magnesium-protoporphyrin IX 13-monomethyl ester + NADP+ + 2 H2O (R06266, EC 1.14.13.81). Catalysed by magnesium-protoporphyrin IX monomethyl ester (oxidative) cyclase: acsF.
13(1)-Oxo-magnesium-protoporphyrin IX 13-monomethyl ester => Divinylprotochlorophyllide. 13(1)-Oxo-magnesium-protoporphyrin IX 13-monomethyl ester + NADPH + H+ + Oxygen <=> Divinylprotochlorophyllide + NADP+ + 2 H2O (R06267, EC 1.14.13.81). Catalysed by magnesium-protoporphyrin IX monomethyl ester (oxidative) cyclase: acsF.
Divinylprotochlorophyllide => Protochlorophyllide. Divinylprotochlorophyllide + 2 H+ <=> Protochlorophyllide (R06271). Catalysed by divinyl protochlorophyllide a 8-vinyl-reductase: bchJ (ABWH90_02100).
Chlorophyllide => Chlorophyll a. Chlorophyllide + Phytyl diphosphate <=> Chlorophyll a + Diphosphate (R06284, EC 2.5.1.62). Catalysed by chlorophyll/bacteriochlorophyll a synthase: chlG (ABWH90_17215).
Chlorophyllide => 3-Vinylbacteriochlorophyllide a. Chlorophyllide + 2 Reduced ferredoxin + ATP + H2O + 2 H+ <=> 3-Vinylbacteriochlorophyllide a + 2 Oxidized ferredoxin + ADP + Orthophosphate (R09053, EC 1.3.7.15). Catalysed by 3,8-divinyl chlorophyllide a/chlorophyllide a reductase subunit Y: bchY (ABWH90_17155); 3,8-divinyl chlorophyllide a/chlorophyllide a reductase subunit Z: bchZ (ABWH90_17160).
3-Vinylbacteriochlorophyllide a => 3-Hydroxyethylbacteriochlorophyllide a. 3-Vinylbacteriochlorophyllide a + H2O <=> 3-Hydroxyethylbacteriochlorophyllide a (R09054, EC 4.2.1.165). Catalysed by 3-vinyl bacteriochlorophyllide hydratase: bchF (ABWH90_17235).
3-Hydroxyethylbacteriochlorophyllide a => Bacteriochlorophyllide a. 3-Hydroxyethylbacteriochlorophyllide a + NAD+ <=> Bacteriochlorophyllide a + NADH + H+ (R09055, EC 1.1.1.396). Catalysed by bacteriochlorophyllide a dehydrogenase: bchC (ABWH90_17145).
Bacteriochlorophyllide b => Geranylgeranyl bacteriochlorophyllide b. Bacteriochlorophyllide b + Geranylgeranyl diphosphate <=> Geranylgeranyl bacteriochlorophyllide b + Diphosphate (R11517, EC 2.5.1.133). Catalysed by chlorophyll/bacteriochlorophyll a synthase: chlG.
Bacteriochlorophyllide a => Geranylgeranyl bacteriochlorophyllide a. Geranylgeranyl diphosphate + Bacteriochlorophyllide a <=> Geranylgeranyl bacteriochlorophyllide a + Diphosphate (R11514, EC 2.5.1.133). Catalysed by chlorophyll/bacteriochlorophyll a synthase: chlG.
Chlorophyllide => 3-Hydroxyethylchlorophyllide a. Chlorophyllide + H2O <=> 3-Hydroxyethylchlorophyllide a (R09059, EC 4.2.1.165). Catalysed by 3-vinyl bacteriochlorophyllide hydratase: bchF.
3-Hydroxyethylchlorophyllide a => 3-Hydroxyethylbacteriochlorophyllide a. 3-Hydroxyethylchlorophyllide a + 2 Reduced ferredoxin + ATP + H2O + 2 H+ <=> 3-Hydroxyethylbacteriochlorophyllide a + 2 Oxidized ferredoxin + ADP + Orthophosphate (R09060, EC 1.3.7.15). Catalysed by 3,8-divinyl chlorophyllide a/chlorophyllide a reductase subunit Y: bchY; 3,8-divinyl chlorophyllide a/chlorophyllide a reductase subunit Z: bchZ.
Chlorophyllide b => Chlorophyll b. Chlorophyllide b + Phytyl diphosphate <=> Chlorophyll b + Diphosphate (R09067, EC 2.5.1.62). Catalysed by chlorophyll/bacteriochlorophyll a synthase: chlG.
Protochlorophyllide => Chlorophyllide. Chlorophyllide + Oxidized ferredoxin + 2 ADP + 2 Orthophosphate <=> Protochlorophyllide + Reduced ferredoxin + 2 ATP + 2 H2O (R06282, EC 1.3.7.7). Catalysed by light-independent protochlorophyllide reductase subunit L: bchL (ABWH90_17255); light-independent protochlorophyllide reductase subunit B: bchB (ABWH90_17245).
13(1)-Oxo-magnesium-protoporphyrin IX 13-monomethyl ester => Divinylprotochlorophyllide. 13(1)-Oxo-magnesium-protoporphyrin IX 13-monomethyl ester + S-Adenosyl-L-methionine <=> Divinylprotochlorophyllide + 5'-Deoxyadenosine + L-Methionine (R06270, EC 1.21.98.3). Catalysed by anaerobic magnesium-protoporphyrin IX monomethyl ester cyclase: bchE (ABWH90_02095).
13(1)-Hydroxy-magnesium-protoporphyrin IX 13-monomethyl ester => 13(1)-Oxo-magnesium-protoporphyrin IX 13-monomethyl ester. 13(1)-Hydroxy-magnesium-protoporphyrin IX 13-monomethyl ester + S-Adenosyl-L-methionine <=> 13(1)-Oxo-magnesium-protoporphyrin IX 13-monomethyl ester + 5'-Deoxyadenosine + L-Methionine (R06269, EC 1.21.98.3). Catalysed by anaerobic magnesium-protoporphyrin IX monomethyl ester cyclase: bchE.
Magnesium protoporphyrin monomethyl ester => 13(1)-Hydroxy-magnesium-protoporphyrin IX 13-monomethyl ester. Magnesium protoporphyrin monomethyl ester + S-Adenosyl-L-methionine + H2O <=> 13(1)-Hydroxy-magnesium-protoporphyrin IX 13-monomethyl ester + 5'-Deoxyadenosine + L-Methionine (R06268, EC 1.21.98.3). Catalysed by anaerobic magnesium-protoporphyrin IX monomethyl ester cyclase: bchE.
Heme => Heme O. Heme + H2O + trans,trans-Farnesyl diphosphate <=> Heme O + Diphosphate (R07411, EC 2.5.1.141). Catalysed by heme o synthase: cyoE (ABWH90_03555).
Cob(I)alamin => Cobamide coenzyme. ATP + Cob(I)alamin <=> Triphosphate + Cobamide coenzyme (R01492, EC 2.5.1.17). Catalysed by cob(I)alamin adenosyltransferase: cobO.
Cobinamide => Adenosyl cobinamide. ATP + Cobinamide <=> Triphosphate + Adenosyl cobinamide (R07268, EC 2.5.1.17). Catalysed by cob(I)alamin adenosyltransferase: cobO.
